Lipid IV(A) biosynthesis in Polynucleobacter duraquae

Class: Glycolipid biosynthesis. Proteins placed by automatic annotation (unreviewed entries).

Sub-pathway: lipid IV(A) from (3R)-3-hydroxytetradecanoyl-[acyl-carrier-protein] and UDP-N-acetyl-alpha-D-glucosamine
Step 1 of 6: acyl-[acyl-carrier-protein]--UDP-N-acetylglucosamine O-acyltransferase (EC 2.3.1.129). Genes: lpxA (CL55_00013970, A0A0E3ZKH5)
  a (3R)-hydroxyacyl-[ACP] + UDP-N-acetyl-alpha-D-glucosamine = a UDP-3-O-[(3R)-3-hydroxyacyl]-N-acetyl-alpha-D-glucosamine + holo-[ACP] [RHEA:67812]
Step 2 of 6: UDP-3-O-acyl-N-acetylglucosamine deacetylase (EC 3.5.1.108). Genes: lpxC (CL55_00001750, A0A0E3V0D9)
  a UDP-3-O-[(3R)-3-hydroxyacyl]-N-acetyl-alpha-D-glucosamine + H2O = a UDP-3-O-[(3R)-3-hydroxyacyl]-alpha-D-glucosamine + acetate [RHEA:67816]
Step 4 of 6: UDP-2,3-diacylglucosamine diphosphatase (EC 3.6.1.54). Genes: lpxH (CL55_00009720, A0A0E3ZJV0)
  UDP-2-N,3-O-bis[(3R)-3-hydroxytetradecanoyl]-alpha-D-glucosamine + H2O = 2-N,3-O-bis[(3R)-3-hydroxytetradecanoyl]-alpha-D-glucosaminyl 1-phosphate + UMP + 2 H(+) [RHEA:25213]
Step 6 of 6: tetraacyldisaccharide 4'-kinase (EC 2.7.1.130). Genes: lpxK (CL55_00002950, A0A0E3V0I9)
  a lipid A disaccharide + ATP = a lipid IVA + ADP + H(+) [RHEA:67840]
